AMP biosynthesis via de novo pathway in Accipiter nisus

Class: Purine metabolism. Proteins placed by automatic annotation (unreviewed entries).

Sub-pathway: AMP from IMP
Step 1 of 2: adenylosuccinate synthase (EC 6.3.4.4). Genes: ENSANIG00000004704.1 (A0A8B9MEW6), ENSANIG00000010195.1 (A0A8B9MY66), ENSANIG00000015239.1 (A0A8B9NFZ9)
  IMP + L-aspartate + GTP = N(6)-(1,2-dicarboxyethyl)-AMP + GDP + phosphate + 2 H(+) [RHEA:15753]
Step 2 of 2: adenylosuccinate lyase (EC 4.3.2.2). Genes: ENSANIG00000001289.1 (A0A8B9LZ13)
  (2S)-2-[5-amino-1-(5-phospho-beta-D-ribosyl)imidazole-4-carboxamido]succinate = 5-amino-1-(5-phospho-beta-D-ribosyl)imidazole-4-carboxamide + fumarate [RHEA:23920]
  N(6)-(1,2-dicarboxyethyl)-AMP = fumarate + AMP [RHEA:16853]
